A KEGG organism pathway
Organism: Pseudomonas alabamensis USDA-ARS-USMARC-56711
Projected from a reference pathway through KEGG orthologs, so not all of it need apply to this organism.
Only part of this genome's gene assignments is listed here.

Reactions
- 2-Oxo-2,3-dihydrofuran-5-acetate => 3-Oxoadipate. 2-Oxo-2,3-dihydrofuran-5-acetate + H2O <=> 3-Oxoadipate (R02991, EC 3.1.1.24). Catalysed by 3-oxoadipate enol-lactonase: APT63_06890.

The pathway described above: Benzoate degradation - Pseudomonas alabamensis USDA-ARS-USMARC-56711
KEGG pathway pass00362
Class: Metabolism > Xenobiotics biodegradation and metabolism
